One subsystem of Gut microbiome atlas model msp_1121, a genome-scale metabolic model of unclassified Lachnospiraceae (metagenomic species pangenome msp_1121): 7 reactions.
The model file names no subsystems; reactions are grouped by the subsystem or pathway that their identifiers have in BiGG, VMH, KEGG or MetaCyc, so a group may be only a fragment of its pathway.

- 5-Dehydro-4-deoxy-D-glucarate <=> Pyruvate + Tartronate semialdehyde in the cytosol. 5-Dehydro-4-deoxy-D-glucarate tartronate-semialdehyde-lyase (EC 4.1.2.20), no gene assigned.
- Pyruvate + Tartronate semialdehyde <=> 2-Dehydro-3-deoxy-D-glucarate in the cytosol. rxn02346 (EC 4.1.2.20), no gene assigned.
- H2O + L-Gulonolactone => H+ + Gulonate in the cytosol. L-Gulono-1,4-lactone lactonohydrolase (EC 3.1.1.17, 3.1.1.25), no gene assigned.
- 2 H2O + NAD + Glucurone => NADH + 3 H+ + D-Glucarate in the cytosol. D-Glucuronolactone:NAD+ oxidoreductase (EC 1.2.1.3), no gene assigned.
- H2O + Dehydroascorbate => H+ + 2,3-Dioxo-L-gulonate in the cytosol. L-Dehydroascorbate lactonohydrolase (EC 3.1.1.17), no gene assigned.
- L-Ascorbate + H+ + Protein N-pros-phosphohistidine => Protein histidine + L-Ascorbate 6-phosphate in the cytosol. rxn07486 (EC 2.7.1.69), no gene assigned.
- H2O + L-Galactose 1-phosphate => Phosphate + H+ + L-Galactose in the cytosol. rxn07489 (EC 3.1.3.-), no gene assigned.

Subsystem: Ascorbate and aldarate metabolism